Organism: Cenchrus purpureus
Source: MapMan bin assignment (PLAZA 5.0)

Genes assigned to this bin (7):
GWHGAORA043052, GWHGAORA048468, GWHGAORA040187, GWHGAORA005623, GWHGAORA032616, GWHGAORA010728, GWHGAORA007328

MapMan bin: Protein biosynthesis > ribosome biogenesis > small ribosomal subunit (SSU) > SSU proteome > component RPS16
Identifier: 17.1.3.1.18
Parent bin: Protein biosynthesis > ribosome biogenesis > small ribosomal subunit (SSU) > SSU proteome
